Fatty acid biosynthesis - Paenibacillus polygoni
KEGG pathway ppog00061
Organism: Paenibacillus polygoni (Prokaryotes > Bacteria > Bacilli > Paenibacillus)
Genes are placed on KEGG's reference pathway by orthology. The organism may not use every step.
Class: Metabolism > Lipid metabolism

Fatty acid biosynthesis, elongation (module M00083, complete in this genome)
Step 1: Acetyl-[acyl-carrier protein] + Malonyl-[acyl-carrier protein] => Acetoacetyl-[acp]. Acetyl-[acyl-carrier protein] + Malonyl-[acyl-carrier protein] <=> Acetoacetyl-[acp] + CO2 + Acyl-carrier protein (R04355, EC 2.3.1.179). Catalysed by 3-oxoacyl-[acyl-carrier-protein] synthase II: fabF (QPK24_08715).
Step 2: Acetoacetyl-[acp] <=> (3R)-3-Hydroxybutanoyl-[acyl-carrier protein]. (3R)-3-Hydroxybutanoyl-[acyl-carrier protein] + NADP+ <=> Acetoacetyl-[acp] + NADPH + H+ (R04533, EC 1.1.1.100). Catalysed by 3-oxoacyl-[acyl-carrier protein] reductase: fabG (QPK24_08705), QPK24_09260, QPK24_19935.
Step 3: (3R)-3-Hydroxybutanoyl-[acyl-carrier protein] <=> But-2-enoyl-[acyl-carrier protein]. (3R)-3-Hydroxybutanoyl-[acyl-carrier protein] <=> But-2-enoyl-[acyl-carrier protein] + H2O (R04428, EC 4.2.1.59). Catalysed by 3-hydroxyacyl-[acyl-carrier-protein] dehydratase: QPK24_11250, fabZ (QPK24_21800).
Step 4: But-2-enoyl-[acyl-carrier protein] <=> Butyryl-[acp]. Butyryl-[acp] + NAD+ <=> But-2-enoyl-[acyl-carrier protein] + NADH + H+ (R04429, EC 1.3.1.9). Catalysed by enoyl-[acyl-carrier protein] reductase / trans-2-enoyl-CoA reductase (NAD+): QPK24_18555; enoyl-[acyl-carrier protein] reductase II: QPK24_13670.
Step 5: Butyryl-[acp] + Malonyl-[acyl-carrier protein] => 3-Oxohexanoyl-[acp]. Butyryl-[acp] + Malonyl-[acyl-carrier protein] <=> 3-Oxohexanoyl-[acp] + CO2 + Acyl-carrier protein (R04952, EC 2.3.1.179). Catalysed by 3-oxoacyl-[acyl-carrier-protein] synthase II: fabF.
Step 6: 3-Oxohexanoyl-[acp] <=> (3R)-3-Hydroxyhexanoyl-[acyl-carrier protein]. (3R)-3-Hydroxyhexanoyl-[acyl-carrier protein] + NADP+ <=> 3-Oxohexanoyl-[acp] + NADPH + H+ (R04953, EC 1.1.1.100). Catalysed by 3-oxoacyl-[acyl-carrier protein] reductase: fabG, QPK24_09260, QPK24_19935.
Step 7: (3R)-3-Hydroxyhexanoyl-[acyl-carrier protein] <=> trans-Hex-2-enoyl-[acp]. (3R)-3-Hydroxyhexanoyl-[acyl-carrier protein] <=> trans-Hex-2-enoyl-[acp] + H2O (R04954, EC 4.2.1.59). Catalysed by 3-hydroxyacyl-[acyl-carrier-protein] dehydratase: QPK24_11250, fabZ.
Step 8: trans-Hex-2-enoyl-[acp] <=> Hexanoyl-[acp]. Hexanoyl-[acp] + NAD+ <=> trans-Hex-2-enoyl-[acp] + NADH + H+ (R04955, EC 1.3.1.9). Catalysed by enoyl-[acyl-carrier protein] reductase / trans-2-enoyl-CoA reductase (NAD+): QPK24_18555; enoyl-[acyl-carrier protein] reductase II: QPK24_13670.
Step 9: Hexanoyl-[acp] + Malonyl-[acyl-carrier protein] => 3-Oxooctanoyl-[acp]. Hexanoyl-[acp] + Malonyl-[acyl-carrier protein] <=> 3-Oxooctanoyl-[acp] + CO2 + Acyl-carrier protein (R04957, EC 2.3.1.179). Catalysed by 3-oxoacyl-[acyl-carrier-protein] synthase II: fabF.
Step 10: 3-Oxooctanoyl-[acp] <=> (3R)-3-Hydroxyoctanoyl-[acyl-carrier protein]. (3R)-3-Hydroxyoctanoyl-[acyl-carrier protein] + NADP+ <=> 3-Oxooctanoyl-[acp] + NADPH + H+ (R04536, EC 1.1.1.100). Catalysed by 3-oxoacyl-[acyl-carrier protein] reductase: fabG, QPK24_09260, QPK24_19935.
Step 11: (3R)-3-Hydroxyoctanoyl-[acyl-carrier protein] <=> trans-Oct-2-enoyl-[acp]. (3R)-3-Hydroxyoctanoyl-[acyl-carrier protein] <=> trans-Oct-2-enoyl-[acp] + H2O (R04537, EC 4.2.1.59). Catalysed by 3-hydroxyacyl-[acyl-carrier-protein] dehydratase: QPK24_11250, fabZ.
Step 12: trans-Oct-2-enoyl-[acp] <=> Octanoyl-[acp]. Octanoyl-[acp] + NAD+ <=> trans-Oct-2-enoyl-[acp] + NADH + H+ (R04958, EC 1.3.1.9). Catalysed by enoyl-[acyl-carrier protein] reductase / trans-2-enoyl-CoA reductase (NAD+): QPK24_18555; enoyl-[acyl-carrier protein] reductase II: QPK24_13670.
Step 13: Octanoyl-[acp] + Malonyl-[acyl-carrier protein] => 3-Oxodecanoyl-[acp]. Octanoyl-[acp] + Malonyl-[acyl-carrier protein] <=> 3-Oxodecanoyl-[acp] + CO2 + Acyl-carrier protein (R04960, EC 2.3.1.179). Catalysed by 3-oxoacyl-[acyl-carrier-protein] synthase II: fabF.
Step 14: 3-Oxodecanoyl-[acp] <=> (3R)-3-Hydroxydecanoyl-[acyl-carrier protein]. (3R)-3-Hydroxydecanoyl-[acyl-carrier protein] + NADP+ <=> 3-Oxodecanoyl-[acp] + NADPH (R04534, EC 1.1.1.100). Catalysed by 3-oxoacyl-[acyl-carrier protein] reductase: fabG, QPK24_09260, QPK24_19935.
Step 15: (3R)-3-Hydroxydecanoyl-[acyl-carrier protein] <=> trans-Dec-2-enoyl-[acp]. (3R)-3-Hydroxydecanoyl-[acyl-carrier protein] <=> trans-Dec-2-enoyl-[acp] + H2O (R04535, EC 4.2.1.59). Catalysed by 3-hydroxyacyl-[acyl-carrier-protein] dehydratase: QPK24_11250, fabZ.
Step 16: trans-Dec-2-enoyl-[acp] <=> Decanoyl-[acp]. Decanoyl-[acp] + NAD+ <=> trans-Dec-2-enoyl-[acp] + NADH + H+ (R04961, EC 1.3.1.9). Catalysed by enoyl-[acyl-carrier protein] reductase / trans-2-enoyl-CoA reductase (NAD+): QPK24_18555; enoyl-[acyl-carrier protein] reductase II: QPK24_13670.
Step 17: Decanoyl-[acp] + Malonyl-[acyl-carrier protein] => 3-Oxododecanoyl-[acp]. Decanoyl-[acp] + Malonyl-[acyl-carrier protein] <=> 3-Oxododecanoyl-[acp] + CO2 + Acyl-carrier protein (R04963, EC 2.3.1.179). Catalysed by 3-oxoacyl-[acyl-carrier-protein] synthase II: fabF.
Step 18: 3-Oxododecanoyl-[acp] <=> (3R)-3-Hydroxydodecanoyl-[acyl-carrier protein]. (3R)-3-Hydroxydodecanoyl-[acyl-carrier protein] + NADP+ <=> 3-Oxododecanoyl-[acp] + NADPH + H+ (R04964, EC 1.1.1.100). Catalysed by 3-oxoacyl-[acyl-carrier protein] reductase: fabG, QPK24_09260, QPK24_19935.
Step 19: (3R)-3-Hydroxydodecanoyl-[acyl-carrier protein] <=> trans-Dodec-2-enoyl-[acp]. (3R)-3-Hydroxydodecanoyl-[acyl-carrier protein] <=> trans-Dodec-2-enoyl-[acp] + H2O (R04965, EC 4.2.1.59). Catalysed by 3-hydroxyacyl-[acyl-carrier-protein] dehydratase: QPK24_11250, fabZ.
Step 20: trans-Dodec-2-enoyl-[acp] <=> Dodecanoyl-[acyl-carrier protein]. Dodecanoyl-[acyl-carrier protein] + NAD+ <=> trans-Dodec-2-enoyl-[acp] + NADH + H+ (R04724, EC 1.3.1.9). Catalysed by enoyl-[acyl-carrier protein] reductase / trans-2-enoyl-CoA reductase (NAD+): QPK24_18555; enoyl-[acyl-carrier protein] reductase II: QPK24_13670.
Step 21: Dodecanoyl-[acyl-carrier protein] + Malonyl-[acyl-carrier protein] => 3-Oxotetradecanoyl-[acp]. Dodecanoyl-[acyl-carrier protein] + Malonyl-[acyl-carrier protein] <=> 3-Oxotetradecanoyl-[acp] + CO2 + Acyl-carrier protein (R04726, EC 2.3.1.179). Catalysed by 3-oxoacyl-[acyl-carrier-protein] synthase II: fabF.
Step 22: 3-Oxotetradecanoyl-[acp] <=> (3R)-3-Hydroxytetradecanoyl-[acyl-carrier protein]. (3R)-3-Hydroxytetradecanoyl-[acyl-carrier protein] + NADP+ <=> 3-Oxotetradecanoyl-[acp] + NADPH + H+ (R04566, EC 1.1.1.100). Catalysed by 3-oxoacyl-[acyl-carrier protein] reductase: fabG, QPK24_09260, QPK24_19935.
Step 23: (3R)-3-Hydroxytetradecanoyl-[acyl-carrier protein] <=> trans-Tetradec-2-enoyl-[acp]. (3R)-3-Hydroxytetradecanoyl-[acyl-carrier protein] <=> trans-Tetradec-2-enoyl-[acp] + H2O (R04568, EC 4.2.1.59). Catalysed by 3-hydroxyacyl-[acyl-carrier-protein] dehydratase: QPK24_11250, fabZ.
Step 24: trans-Tetradec-2-enoyl-[acp] <=> Tetradecanoyl-[acp]. Tetradecanoyl-[acp] + NAD+ <=> trans-Tetradec-2-enoyl-[acp] + NADH + H+ (R04966, EC 1.3.1.9). Catalysed by enoyl-[acyl-carrier protein] reductase / trans-2-enoyl-CoA reductase (NAD+): QPK24_18555; enoyl-[acyl-carrier protein] reductase II: QPK24_13670.
Step 25: Tetradecanoyl-[acp] + Malonyl-[acyl-carrier protein] => 3-Oxohexadecanoyl-[acp]. Tetradecanoyl-[acp] + Malonyl-[acyl-carrier protein] <=> 3-Oxohexadecanoyl-[acp] + CO2 + Acyl-carrier protein (R04968, EC 2.3.1.179). Catalysed by 3-oxoacyl-[acyl-carrier-protein] synthase II: fabF.
Step 26: 3-Oxohexadecanoyl-[acp] <=> (3R)-3-Hydroxypalmitoyl-[acyl-carrier protein]. (3R)-3-Hydroxypalmitoyl-[acyl-carrier protein] + NADP+ <=> 3-Oxohexadecanoyl-[acp] + NADPH + H+ (R04543, EC 1.1.1.100). Catalysed by 3-oxoacyl-[acyl-carrier protein] reductase: fabG, QPK24_09260, QPK24_19935.
Step 27: (3R)-3-Hydroxypalmitoyl-[acyl-carrier protein] <=> trans-Hexadec-2-enoyl-[acp]. (3R)-3-Hydroxypalmitoyl-[acyl-carrier protein] <=> trans-Hexadec-2-enoyl-[acp] + H2O (R04544, EC 4.2.1.59). Catalysed by 3-hydroxyacyl-[acyl-carrier-protein] dehydratase: QPK24_11250, fabZ.
Step 28: trans-Hexadec-2-enoyl-[acp] <=> Hexadecanoyl-[acp]. Hexadecanoyl-[acp] + NAD+ <=> trans-Hexadec-2-enoyl-[acp] + NADH + H+ (R04969, EC 1.3.1.9). Catalysed by enoyl-[acyl-carrier protein] reductase / trans-2-enoyl-CoA reductase (NAD+): QPK24_18555; enoyl-[acyl-carrier protein] reductase II: QPK24_13670.

Fatty acid biosynthesis, initiation (module M00082, complete in this genome)
Step 1: Acetyl-CoA <=> Malonyl-CoA. ATP + Acetyl-CoA + HCO3- <=> ADP + Orthophosphate + Malonyl-CoA (R00742, EC 6.4.1.2). Catalysed by acetyl-CoA carboxylase, biotin carboxylase subunit: accC (QPK24_16750); acetyl-CoA carboxylase carboxyl transferase subunit alpha: QPK24_07645; acetyl-CoA carboxylase carboxyl transferase subunit beta: accD (QPK24_07640); acetyl-CoA carboxylase biotin carboxyl carrier protein: accB (QPK24_16755).
Step 2: Malonyl-CoA => Malonyl-[acyl-carrier protein]. Malonyl-CoA + Acyl-carrier protein <=> CoA + Malonyl-[acyl-carrier protein] (R01626, EC 2.3.1.39). Catalysed by [acyl-carrier-protein] S-malonyltransferase: fabD (QPK24_08700).
Step 3: From the substrate of step 1: Acetyl-CoA => Acetyl-[acyl-carrier protein]. Reaction R01624. No gene is listed for this step.
Step 4: Acetyl-[acyl-carrier protein] + Malonyl-[acyl-carrier protein] => Acetoacetyl-[acp]. Reaction R04355 (fabF), as in step 1 of module M00083.
  Alternative to steps 3-4: Acetyl-CoA + Malonyl-[acyl-carrier protein] => Acetoacetyl-[acp]. Acetyl-CoA + Malonyl-[acyl-carrier protein] <=> Acetoacetyl-[acp] + CoA + CO2 (R10707, EC 2.3.1.180). Catalysed by 3-oxoacyl-[acyl-carrier-protein] synthase III: QPK24_03090, QPK24_03455, QPK24_08695, QPK24_12665, QPK24_14765.

Further reactions
  Hexadecanoic acid => Palmitoyl-CoA. ATP + Hexadecanoic acid + CoA <=> AMP + Palmitoyl-CoA + Diphosphate (R01280, EC 6.2.1.3). Catalysed by long-chain-fatty-acid---CoA ligase: QPK24_14230.
  Acyl-[acyl-carrier protein] + Malonyl-[acyl-carrier protein] => 3-Oxoacyl-[acyl-carrier protein]. Acyl-[acyl-carrier protein] + Malonyl-[acyl-carrier protein] <=> 3-Oxoacyl-[acyl-carrier protein] + CO2 + Acyl-carrier protein (R02768, EC 2.3.1.179). Catalysed by 3-oxoacyl-[acyl-carrier-protein] synthase II: fabF.
  3-Oxoacyl-[acyl-carrier protein] <=> (3R)-3-Hydroxyacyl-[acyl-carrier protein]. (3R)-3-Hydroxyacyl-[acyl-carrier protein] + NADP+ <=> 3-Oxoacyl-[acyl-carrier protein] + NADPH + H+ (R02767, EC 1.1.1.100). Catalysed by 3-oxoacyl-[acyl-carrier protein] reductase: fabG, QPK24_09260, QPK24_19935.
  (3R)-3-Hydroxyacyl-[acyl-carrier protein] <=> trans-2,3-Dehydroacyl-[acyl-carrier protein]. (3R)-3-Hydroxyacyl-[acyl-carrier protein] <=> trans-2,3-Dehydroacyl-[acyl-carrier protein] + H2O (R10208, EC 4.2.1.59). Catalysed by 3-hydroxyacyl-[acyl-carrier-protein] dehydratase: QPK24_11250, fabZ.
  trans-2,3-Dehydroacyl-[acyl-carrier protein] <=> Acyl-[acyl-carrier protein]. Acyl-[acyl-carrier protein] + NAD+ <=> trans-2,3-Dehydroacyl-[acyl-carrier protein] + NADH + H+ (R01403, EC 1.3.1.9). Catalysed by enoyl-[acyl-carrier protein] reductase / trans-2-enoyl-CoA reductase (NAD+): QPK24_18555; enoyl-[acyl-carrier protein] reductase II: QPK24_13670.
  Hexadecanoyl-[acp] + Malonyl-[acyl-carrier protein] => 3-Oxostearoyl-[acp]. Hexadecanoyl-[acp] + Malonyl-[acyl-carrier protein] <=> 3-Oxostearoyl-[acp] + Acyl-carrier protein + CO2 (R07762, EC 2.3.1.179). Catalysed by 3-oxoacyl-[acyl-carrier-protein] synthase II: fabF.
  3-Oxostearoyl-[acp] <=> (3R)-3-Hydroxyoctadecanoyl-[acyl-carrier protein]. 3-Oxostearoyl-[acp] + NADPH + H+ <=> (3R)-3-Hydroxyoctadecanoyl-[acyl-carrier protein] + NADP+ (R07763, EC 1.1.1.100). Catalysed by 3-oxoacyl-[acyl-carrier protein] reductase: fabG, QPK24_09260, QPK24_19935.
  (3R)-3-Hydroxyoctadecanoyl-[acyl-carrier protein] <=> (2E)-Octadecenoyl-[acp]. (3R)-3-Hydroxyoctadecanoyl-[acyl-carrier protein] <=> (2E)-Octadecenoyl-[acp] + H2O (R07764, EC 2.3.1.-, 4.2.1.-). Catalysed by 3-hydroxyacyl-[acyl-carrier-protein] dehydratase: QPK24_11250, fabZ.
  (2E)-Octadecenoyl-[acp] <=> Octadecanoyl-[acyl-carrier protein]. (2E)-Octadecenoyl-[acp] + NADH + H+ <=> Octadecanoyl-[acyl-carrier protein] + NAD+ (R07765, EC 1.3.1.9). Catalysed by enoyl-[acyl-carrier protein] reductase II: QPK24_13670.
  Long-chain fatty acid => Long-chain acyl-CoA. ATP + Long-chain fatty acid + CoA <=> AMP + Diphosphate + Long-chain acyl-CoA (R00390, EC 6.2.1.3). Catalysed by long-chain-fatty-acid---CoA ligase: QPK24_14230.

Other genes on the map
  acpP (QPK24_08710): acyl carrier protein [K02078]

Modules complete in this genome
  beta-Oxidation, acyl-CoA synthesis (M00086)
  Fatty acid biosynthesis, initiation (M00082)
  Fatty acid biosynthesis, elongation (M00083)
